Organism: Parasphingorhabdus halotolerans. Proteins placed by automatic annotation (unreviewed entries).

Sub-pathway: CoA from (R)-pantothenate
Step 1 of 5: pantothenate kinase (EC 2.7.1.33). Genes: coaX (HF685_01195, A0A6H2DK18)
  (R)-pantothenate + ATP = (R)-4'-phosphopantothenate + ADP + H(+) [RHEA:16373]
Step 3 of 5: phosphopantothenoylcysteine decarboxylase (EC 4.1.1.36); phosphopantothenate--cysteine ligase (CTP) (EC 6.3.2.5). Genes: coaBC (HF685_09270, A0A6H2DMN3)
  N-[(R)-4-phosphopantothenoyl]-L-cysteine + H(+) = (R)-4'-phosphopantetheine + CO2 [RHEA:16793]
  (R)-4'-phosphopantothenate + L-cysteine + CTP = N-[(R)-4-phosphopantothenoyl]-L-cysteine + CMP + diphosphate + H(+) [RHEA:19397]
Step 4 of 5: pantetheine-phosphate adenylyltransferase (EC 2.7.7.3). Genes: coaD (HF685_08530, A0A6H2DNJ2)
  (R)-4'-phosphopantetheine + ATP + H(+) = 3'-dephospho-CoA + diphosphate [RHEA:19801]
Step 5 of 5: dephospho-CoA kinase (EC 2.7.1.24). Genes: coaE (HF685_10545, A0A6H2DMT6)
  3'-dephospho-CoA + ATP = ADP + CoA + H(+) [RHEA:18245]

Pathway: coenzyme A biosynthesis (cofactor biosynthesis) in Parasphingorhabdus halotolerans.
